Transport, periplasmatic in Enterobacter cancerogenus ATCC 35316 (part 2 of 2)
Subsystem of AGORA2 Enterobacter cancerogenus ATCC 35316, a genome-scale metabolic model of Enterobacter cancerogenus ATCC 35316, version 2.01. It holds 419 reactions.

207. Glycyl-L-phenylalanine transport via ABC system, periplasmatic
   ATP [cytosol] + Glycylphenylalanine [periplasm] + H2O [cytosol] => ADP [cytosol] + Glycylphenylalanine [cytosol] + H+ [cytosol] + phosphate [cytosol]

208. Glycylproline diffusion extracellular to periplasm
   Glycylproline [extracellular space] <=> Glycylproline [periplasm]

209. Glycyl-L-proline transport via ABC system, periplasmatic
   ATP [cytosol] + Glycylproline [periplasm] + H2O [cytosol] => ADP [cytosol] + Glycylproline [cytosol] + H+ [cytosol] + phosphate [cytosol]

210. Glycyl-L-tyrosine diffusion extracellular to periplasm
   Glycyl-L-tyrosine [extracellular space] <=> Glycyl-L-tyrosine [periplasm]

211. Glycyl-L-tyrosine transport via ABC system, periplasmatic
   ATP [cytosol] + Glycyl-L-tyrosine [periplasm] + H2O [cytosol] => ADP [cytosol] + Glycyl-L-tyrosine [cytosol] + H+ [cytosol] + phosphate [cytosol]

212. Glycine diffusion extracellular to periplasm
   Glycine [extracellular space] <=> Glycine [periplasm]

213. Glycine Reversible Transport via Proton Symport, periplasmatic
   Glycine [periplasm] + H+ [periplasm] <=> Glycine [cytosol] + H+ [cytosol]

214. Guanosine diffusion extracellular to periplasm
   Guanosine [extracellular space] <=> Guanosine [periplasm]

215. Guanosine Transport in via Proton Symport Reversible, periplasmatic
   Guanosine [periplasm] + H+ [periplasm] <=> Guanosine [cytosol] + H+ [cytosol]

216. Water diffusion extracellular to periplasm
   H2O [extracellular space] <=> H2O [periplasm]

217. H2O Transport via Diffusion, periplasmatic
   H2O [periplasm] <=> H2O [cytosol]

218. hydrogen transport, periplasmatic
   Hydrogen [cytosol] <=> Hydrogen [periplasm]

219. Hydrogen diffusion extracellular to periplasm
   Hydrogen [extracellular space] <=> Hydrogen [periplasm]

220. Hexadecanoate (n-C16:0) diffusion extracellular to periplasm
   Hexadecanoate (n-C16:0) [extracellular space] <=> Hexadecanoate (n-C16:0) [periplasm]

221. Hexadecanoate transport via proton symport, periplasmatic
   H+ [periplasm] + Hexadecanoate (n-C16:0) [periplasm] => H+ [cytosol] + Hexadecanoate (n-C16:0) [cytosol]

222. hexanesulfonate diffusion extracellular to periplasm
   hexanesulfonate [extracellular space] <=> hexanesulfonate [periplasm]

223. hexanesulfonate transport via ABC system, periplasmatic
   ATP [cytosol] + H2O [cytosol] + hexanesulfonate [periplasm] => ADP [cytosol] + H+ [cytosol] + hexanesulfonate [cytosol] + phosphate [cytosol]

224. Mercury (Hg+2) ABC transporter, periplasmatic
   ATP [cytosol] + H2O [cytosol] + Hg2+ [cytosol] => ADP [cytosol] + H+ [cytosol] + Hg2+ [periplasm] + phosphate [cytosol]

225. Hg2+ diffusion extracellular to periplasm
   Hg2+ [extracellular space] <=> Hg2+ [periplasm]

226. L-histidine diffusion extracellular to periplasm
   L-histidine [extracellular space] <=> L-histidine [periplasm]

227. Transport of L-Histidine by Y+ Transporter, periplasmatic
   L-histidine [cytosol] <=> L-histidine [periplasm]

228. L-histidine transport via ABC system, periplasmatic, EC 3.6.3.21
   ATP [cytosol] + H2O [cytosol] + L-histidine [periplasm] => ADP [cytosol] + H+ [cytosol] + L-histidine [cytosol] + phosphate [cytosol]

229. Hypoxanthine diffusion extracellular to periplasm
   Hypoxanthine [extracellular space] <=> Hypoxanthine [periplasm]

230. Hypoxanthine transport irreversible, periplasmatic
   Hypoxanthine [periplasm] => Hypoxanthine [cytosol]

231. proton diffusion extracellular to periplasm
   H+ [extracellular space] <=> H+ [periplasm]

232. L-isoleucine diffusion extracellular to periplasm
   L-isoleucine [extracellular space] <=> L-isoleucine [periplasm]

233. L-isoleucine transport via ABC system, periplasmatic
   ATP [cytosol] + H2O [cytosol] + L-isoleucine [periplasm] => ADP [cytosol] + H+ [cytosol] + L-isoleucine [cytosol] + phosphate [cytosol]

234. L-isoleucine reversible transport via proton symport, periplasmatic
   H+ [periplasm] + L-isoleucine [periplasm] <=> H+ [cytosol] + L-isoleucine [cytosol]

235. Transport of L-Isoleucine  via Sodium Symport, periplasmatic
   L-isoleucine [periplasm] + Sodium [periplasm] => L-isoleucine [cytosol] + Sodium [cytosol]

236. Inosine diffusion extracellular to periplasm
   Inosine [extracellular space] <=> Inosine [periplasm]

237. Inosine Transport in via Proton Symport, Reversible, periplasmatic
   H+ [periplasm] + Inosine [periplasm] <=> H+ [cytosol] + Inosine [cytosol]

238. Isethionic acid diffusion extracellular to periplasm
   Isethionic acid [extracellular space] <=> Isethionic acid [periplasm]

239. isethionate transport via ABC system, periplasmatic
   ATP [cytosol] + H2O [cytosol] + Isethionic acid [periplasm] => ADP [cytosol] + H+ [cytosol] + Isethionic acid [cytosol] + phosphate [cytosol]

240. Isoniazid diffusion extracellular to periplasm
   Isoniazid [extracellular space] <=> Isoniazid [periplasm]

241. Isoniazid permease, periplasmatic
   Isoniazid [periplasm] <=> Isoniazid [cytosol]

242. potassium diffusion extracellular to periplasm
   potassium [extracellular space] <=> potassium [periplasm]

243. potassium transport via uniport reversible (facilitated diffusion), periplasmatic
   potassium [periplasm] <=> potassium [cytosol]

244. potassium proton antiporter irreversible, periplasmatic
   H+ [periplasm] + potassium [cytosol] => H+ [cytosol] + potassium [periplasm]

245. Lactulose diffusion extracellular to periplasm
   Lactulose [extracellular space] <=> Lactulose [periplasm]

246. Lactulose transport via proton symport, periplasmatic
   H+ [periplasm] + Lactulose [periplasm] <=> H+ [cytosol] + Lactulose [cytosol]

247. D-lactate diffusion extracellular to periplasm
   D-lactate [extracellular space] <=> D-lactate [periplasm]

248. D-Lactate Transport via Proton Symport, periplasmatic
   H+ [periplasm] + D-lactate [periplasm] <=> H+ [cytosol] + D-lactate [cytosol]

249. Na+ lactate / malate H+ antiporter, periplasmatic
   H+ [cytosol] + D-lactate [periplasm] + L-malate [cytosol] + Sodium [periplasm] <=> H+ [periplasm] + D-lactate [cytosol] + L-malate [periplasm] + Sodium [cytosol]

250. malate-H+/na1[c]-lactate antiporter, periplasmatic
   2 H+ [periplasm] + L-lactate [cytosol] + L-malate [periplasm] + Sodium [cytosol] <=> 2 H+ [cytosol] + L-lactate [periplasm] + L-malate [cytosol] + Sodium [periplasm]

251. L-lactate diffusion extracellular to periplasm
   L-lactate [extracellular space] <=> L-lactate [periplasm]

252. L-lactate reversible transport via proton symport irreversible, periplasmatic
   H+ [periplasm] + L-lactate [periplasm] => H+ [cytosol] + L-lactate [cytosol]

253. L-lactate reversible transport reversible, periplasmatic
   L-lactate [periplasm] <=> L-lactate [cytosol]

254. na1[c]/malate symporter, periplasmatic
   L-malate [periplasm] + Sodium [periplasm] <=> L-malate [cytosol] + Sodium [cytosol]

255. (S)-malate(2-) diffusion extracellular to periplasm
   L-malate [extracellular space] <=> L-malate [periplasm]

256. L malate transport in via proton symport, periplasmatic
   H+ [periplasm] + L-malate [periplasm] => H+ [cytosol] + L-malate [cytosol]

257. L-cysteate(1-) diffusion extracellular to periplasm
   L-cysteate(1-) [extracellular space] <=> L-cysteate(1-) [periplasm]

258. L-cysteate transport via ABC system, periplasmatic
   L-cysteate(1-) [periplasm] + ATP [cytosol] + H2O [cytosol] => L-cysteate(1-) [cytosol] + ADP [cytosol] + H+ [cytosol] + phosphate [cytosol]

259. L-leucine diffusion extracellular to periplasm
   L-leucine [extracellular space] <=> L-leucine [periplasm]

260. L-leucine transport via ABC system, periplasmatic
   ATP [cytosol] + H2O [cytosol] + L-leucine [periplasm] => ADP [cytosol] + H+ [cytosol] + L-leucine [cytosol] + phosphate [cytosol]

261. L-leucine reversible transport via proton symport, periplasmatic
   H+ [periplasm] + L-leucine [periplasm] <=> H+ [cytosol] + L-leucine [cytosol]

262. Transport of L-Leucine via Sodium Symport, periplasmatic
   L-leucine [periplasm] + Sodium [periplasm] => L-leucine [cytosol] + Sodium [cytosol]

263. L-lysine diffusion extracellular to periplasm
   L-lysine [extracellular space] <=> L-lysine [periplasm]

264. Maltohexaose diffusion extracellular to periplasm
   Maltohexaose [extracellular space] <=> Maltohexaose [periplasm]

265. maltohexaose transport via ABC system, periplasmatic
   ATP [cytosol] + H2O [cytosol] + Maltohexaose [periplasm] => ADP [cytosol] + H+ [cytosol] + Maltohexaose [cytosol] + phosphate [cytosol]

266. maltotriose diffusion extracellular to periplasm
   maltotriose [extracellular space] <=> maltotriose [periplasm]

267. Maltotriose transport via ABC system, periplasmatic, EC 3.6.3
   ATP [cytosol] + H2O [cytosol] + maltotriose [periplasm] => ADP [cytosol] + H+ [cytosol] + maltotriose [cytosol] + phosphate [cytosol]

268. Maltose diffusion extracellular to periplasm
   Maltose [extracellular space] <=> Maltose [periplasm]

269. maltose transport via ABC system, periplasmatic, EC 3.6.3.19
   ATP [cytosol] + H2O [cytosol] + Maltose [periplasm] => ADP [cytosol] + H+ [cytosol] + Maltose [cytosol] + phosphate [cytosol]

270. maltose transport via PEP:Pyr PTS, periplasmatic
   Maltose [periplasm] + Phosphoenolpyruvate [cytosol] => Maltose 6-phosphate [cytosol] + Pyruvate [cytosol]

271. D-Mannose 6-phosphate diffusion extracellular to periplasm
   D-Mannose 6-phosphate [extracellular space] <=> D-Mannose 6-phosphate [periplasm]

272. Mannose-6-phosphate transport via phosphate antiport, periplasmatic
   D-Mannose 6-phosphate [periplasm] + 2 phosphate [cytosol] => D-Mannose 6-phosphate [cytosol] + 2 phosphate [periplasm]

273. D-Mannose diffusion extracellular to periplasm
   D-Mannose [extracellular space] <=> D-Mannose [periplasm]

274. mannose transport via ABC transporter, periplasmatic
   ATP [cytosol] + H2O [cytosol] + D-Mannose [periplasm] => ADP [cytosol] + H+ [cytosol] + D-Mannose [cytosol] + phosphate [cytosol]

275. D-mannose transport via PEP:Pyr PTS, periplasmatic
   D-Mannose [periplasm] + Phosphoenolpyruvate [cytosol] => D-Mannose 6-phosphate [cytosol] + Pyruvate [cytosol]

276. Melibiose diffusion extracellular to periplasm
   Melibiose [extracellular space] <=> Melibiose [periplasm]

277. melibiose transport via ABC system (import), periplasmatic
   ATP [cytosol] + H2O [cytosol] + Melibiose [periplasm] => ADP [cytosol] + H+ [cytosol] + Melibiose [cytosol] + phosphate [cytosol]

278. methanol diffusion extracellular to periplasm
   methanol [extracellular space] <=> methanol [periplasm]

279. Methanol Diffusion, periplasmatic
   methanol [periplasm] <=> methanol [cytosol]

280. L-methionyl-L-alanine diffusion extracellular to periplasm
   L-methionyl-L-alanine [extracellular space] <=> L-methionyl-L-alanine [periplasm]

281. L-methionyl-L-alanine transport via ABC system, periplasmatic
   ATP [cytosol] + H2O [cytosol] + L-methionyl-L-alanine [periplasm] => ADP [cytosol] + H+ [cytosol] + L-methionyl-L-alanine [cytosol] + phosphate [cytosol]

282. L-methionine-R-sulfoxide diffusion extracellular to periplasm
   L-methionine-R-sulfoxide [extracellular space] <=> L-methionine-R-sulfoxide [periplasm]

283. L-methionine R-oxide transport via ABC system, periplasmatic
   ATP [cytosol] + H2O [cytosol] + L-methionine-R-sulfoxide [periplasm] => ADP [cytosol] + H+ [cytosol] + L-methionine-R-sulfoxide [cytosol] + phosphate [cytosol]

284. L-Methionine Sulfoxide diffusion extracellular to periplasm
   L-Methionine Sulfoxide [extracellular space] <=> L-Methionine Sulfoxide [periplasm]

285. L-methionine S-oxide transport via ABC system, periplasmatic
   ATP [cytosol] + H2O [cytosol] + L-Methionine Sulfoxide [periplasm] => ADP [cytosol] + H+ [cytosol] + L-Methionine Sulfoxide [cytosol] + phosphate [cytosol]

286. D-Methionine diffusion extracellular to periplasm
   D-Methionine [extracellular space] <=> D-Methionine [periplasm]

287. D-methionine transport via ABC system, periplasmatic
   ATP [cytosol] + H2O [cytosol] + D-Methionine [periplasm] => ADP [cytosol] + H+ [cytosol] + D-Methionine [cytosol] + phosphate [cytosol]

288. L-methionine diffusion extracellular to periplasm
   L-methionine [extracellular space] <=> L-methionine [periplasm]

289. L-methionine transport via ABC system, periplasmatic
   ATP [cytosol] + H2O [cytosol] + L-methionine [periplasm] => ADP [cytosol] + H+ [cytosol] + L-methionine [cytosol] + phosphate [cytosol]

290. magnesium diffusion extracellular to periplasm
   magnesium [extracellular space] <=> magnesium [periplasm]

291. magnesium transport via ABC system, periplasmatic
   ATP [cytosol] + H2O [cytosol] + magnesium [periplasm] => ADP [cytosol] + H+ [cytosol] + magnesium [cytosol] + phosphate [cytosol]

292. magnesium transport in/out via permease (no H+), periplasmatic
   magnesium [cytosol] <=> magnesium [periplasm]

293. Menaquinone Secretion/ Uptake (Menaquinone 8), periplasmatic
   Menaquinone 8 [cytosol] <=> Menaquinone 8 [periplasm]

294. Menaquinone 8 diffusion extracellular to periplasm
   Menaquinone 8 [extracellular space] <=> Menaquinone 8 [periplasm]

295. Mn2+ diffusion extracellular to periplasm
   Mn2+ [extracellular space] <=> Mn2+ [periplasm]

296. manganese transport via ABC system, periplasmatic
   ATP [cytosol] + H2O [cytosol] + Mn2+ [periplasm] => ADP [cytosol] + H+ [cytosol] + Mn2+ [cytosol] + phosphate [cytosol]

297. manganese transport in via proton symport, periplasmatic
   H+ [periplasm] + Mn2+ [periplasm] => H+ [cytosol] + Mn2+ [cytosol]

298. D-Mannitol diffusion extracellular to periplasm
   D-Mannitol [extracellular space] <=> D-Mannitol [periplasm]

299. mannitol transport via PEP:Pyr PTS, periplasmatic
   D-Mannitol [periplasm] + Phosphoenolpyruvate [cytosol] => D-Mannitol 1-phosphate [cytosol] + Pyruvate [cytosol]

300. 3-(n-Morpholino)Propanesulfonic Acid diffusion extracellular to periplasm
   3-(n-Morpholino)Propanesulfonic Acid [extracellular space] <=> 3-(n-Morpholino)Propanesulfonic Acid [periplasm]

301. MOPS transport via ABC system, periplasmatic
   ATP [cytosol] + H2O [cytosol] + 3-(n-Morpholino)Propanesulfonic Acid [periplasm] => ADP [cytosol] + H+ [cytosol] + 3-(n-Morpholino)Propanesulfonic Acid [cytosol] + phosphate [cytosol]

302. methanesulfonate diffusion extracellular to periplasm
   methanesulfonate [extracellular space] <=> methanesulfonate [periplasm]

303. methanesulfonate transport via ABC system (periplasm), periplasmatic
   ATP [cytosol] + H2O [cytosol] + methanesulfonate [periplasm] => ADP [cytosol] + H+ [cytosol] + methanesulfonate [cytosol] + phosphate [cytosol]

304. Sodium diffusion extracellular to periplasm
   Sodium [extracellular space] <=> Sodium [periplasm]

305. sodium transport out via proton antiport, periplasmatic
   H+ [periplasm] + Sodium [cytosol] => H+ [cytosol] + Sodium [periplasm]

306. Nitrosochloramphenicol diffusion extracellular to periplasm
   Nitrosochloramphenicol [extracellular space] <=> Nitrosochloramphenicol [periplasm]

307. Transport of Ammonium ion, periplasmatic
   Ammonium [periplasm] <=> Ammonium [cytosol]

308. Ammonium diffusion extracellular to periplasm
   Ammonium [extracellular space] <=> Ammonium [periplasm]

309. nickel diffusion extracellular to periplasm
   nickel [extracellular space] <=> nickel [periplasm]

310. nickel transport via ABC system, periplasmatic
   ATP [cytosol] + H2O [cytosol] + nickel [periplasm] => ADP [cytosol] + H+ [cytosol] + nickel [cytosol] + phosphate [cytosol]

311. NMN diffusion extracellular to periplasm
   NMN [extracellular space] <=> NMN [periplasm]

312. NMN permease, periplasmatic
   NMN [periplasm] => NMN [cytosol]

313. Nitrite diffusion extracellular to periplasm
   Nitrite [extracellular space] <=> Nitrite [periplasm]

314. Nitrate diffusion extracellular to periplasm
   Nitrate [extracellular space] <=> Nitrate [periplasm]

315. nitrate transport via ABC system, periplasmatic, EC 3.6.3.26
   ATP [cytosol] + H2O [cytosol] + Nitrate [periplasm] => ADP [cytosol] + H+ [cytosol] + Nitrate [cytosol] + phosphate [cytosol]

316. nitrate transport in via proton symport, periplasmatic
   H+ [periplasm] + Nitrate [periplasm] => H+ [cytosol] + Nitrate [cytosol]

317. nitrate transport in via nitrite antiport, periplasmatic
   Nitrite [cytosol] + Nitrate [periplasm] => Nitrite [periplasm] + Nitrate [cytosol]

318. Nitrazepam, Benzalin, Neozepam diffusion extracellular to periplasm
   Nitrazepam, Benzalin, Neozepam [extracellular space] <=> Nitrazepam, Benzalin, Neozepam [periplasm]

319. O2 diffusion extracellular to periplasm
   O2 [extracellular space] <=> O2 [periplasm]

320. O2 Transport (Diffusion), periplasmatic
   O2 [periplasm] <=> O2 [cytosol]

321. octadecanoate (n-C18:0) diffusion extracellular to periplasm
   octadecanoate (n-C18:0) [extracellular space] <=> octadecanoate (n-C18:0) [periplasm]

322. Octadecanoate transport via proton symport, periplasmatic
   H+ [periplasm] + octadecanoate (n-C18:0) [periplasm] => H+ [cytosol] + octadecanoate (n-C18:0) [cytosol]

323. Oxalate secretion by diffusion, periplasmatic
   oxalate(2-) [cytosol] => oxalate(2-) [periplasm]

324. oxalate(2-) diffusion extracellular to periplasm
   oxalate(2-) [extracellular space] <=> oxalate(2-) [periplasm]

325. phenylacetate diffusion extracellular to periplasm
   phenylacetate [extracellular space] <=> phenylacetate [periplasm]

326. phenylacetate transport in via proton symporter, periplasmatic
   H+ [periplasm] + phenylacetate [periplasm] <=> H+ [cytosol] + phenylacetate [cytosol]

327. Lead diffusion extracellular to periplasm
   Lead [extracellular space] <=> Lead [periplasm]

328. Lead (Pb+2) ABC transporter, periplasmatic
   ATP [cytosol] + H2O [cytosol] + Lead [cytosol] => ADP [cytosol] + H+ [cytosol] + Lead [periplasm] + phosphate [cytosol]

329. p-Cresol diffusion extracellular to periplasm
   p-Cresol [extracellular space] <=> p-Cresol [periplasm]

330. p-cresol transport via proton symport, periplasmatic
   H+ [periplasm] + p-Cresol [periplasm] <=> H+ [cytosol] + p-Cresol [cytosol]

331. L-phenylalanine diffusion extracellular to periplasm
   L-phenylalanine [extracellular space] <=> L-phenylalanine [periplasm]

332. L-phenylalanine transport via proton symport, periplasmatic
   H+ [periplasm] + L-phenylalanine [periplasm] => H+ [cytosol] + L-phenylalanine [cytosol]

333. Transport of L-Phenylalanine  via Diffusion, periplasmatic
   L-phenylalanine [periplasm] <=> L-phenylalanine [cytosol]

334. Pimelate diffusion extracellular to periplasm
   Pimelate [extracellular space] <=> Pimelate [periplasm]

335. pimelate transport via diffusion, reversible, periplasmatic
   Pimelate [periplasm] <=> Pimelate [cytosol]

336. phosphate transport via ABC system, periplasmatic
   ATP [cytosol] + H2O [cytosol] + phosphate [periplasm] => ADP [cytosol] + H+ [cytosol] + 2 phosphate [cytosol]

337. PIt6b irreversible, periplasmatic
   H+ [periplasm] + phosphate [periplasm] => H+ [cytosol] + phosphate [cytosol]

338. PIt7ir, periplasmatic
   3 Sodium [periplasm] + phosphate [periplasm] => 3 Sodium [cytosol] + phosphate [cytosol]

339. hydrogenphosphate diffusion extracellular to periplasm
   phosphate [extracellular space] <=> phosphate [periplasm]

340. (R)-Pantothenate diffusion extracellular to periplasm
   (R)-Pantothenate [extracellular space] <=> (R)-Pantothenate [periplasm]

341. Pantothenate sodium symporter, periplasmatic
   Sodium [periplasm] + (R)-Pantothenate [periplasm] => Sodium [cytosol] + (R)-Pantothenate [cytosol]

342. Diphosphate exporter, periplasmatic
   Diphosphate [cytosol] => Diphosphate [periplasm]

343. Diphosphate diffusion extracellular to periplasm
   Diphosphate [extracellular space] <=> Diphosphate [periplasm]

344. Phenylpropanoate diffusion extracellular to periplasm
   Phenylpropanoate [extracellular space] <=> Phenylpropanoate [periplasm]

345. L-proline diffusion extracellular to periplasm
   L-proline [extracellular space] <=> L-proline [periplasm]

346. L-proline transport via ABC system, periplasmatic
   ATP [cytosol] + H2O [cytosol] + L-proline [periplasm] => ADP [cytosol] + H+ [cytosol] + phosphate [cytosol] + L-proline [cytosol]

347. L-Proline Reversible Transport via Proton Symport, periplasmatic
   H+ [periplasm] + L-proline [periplasm] <=> H+ [cytosol] + L-proline [cytosol]

348. L-proline export via diffusion, periplasmatic
   L-proline [cytosol] => L-proline [periplasm]

349. Na+/Proline-L Symporter, periplasmatic
   Sodium [periplasm] + L-proline [periplasm] => Sodium [cytosol] + L-proline [cytosol]

350. Putrescine diffusion extracellular to periplasm
   Putrescine [extracellular space] <=> Putrescine [periplasm]

351. Putrescine-ABC transport, periplasmatic, EC 3.6.3.31
   ATP [cytosol] + H2O [cytosol] + Putrescine [periplasm] => ADP [cytosol] + H+ [cytosol] + phosphate [cytosol] + Putrescine [cytosol]

352. putrescine transport in via proton symport, periplasmatic
   H+ [periplasm] + Putrescine [periplasm] => H+ [cytosol] + Putrescine [cytosol]

353. Pyridoxamine diffusion extracellular to periplasm
   Pyridoxamine [extracellular space] <=> Pyridoxamine [periplasm]

354. Transport of Pyridoxamine via Diffusion, periplasmatic
   Pyridoxamine [periplasm] <=> Pyridoxamine [cytosol]

355. Pyridoxine diffusion extracellular to periplasm
   Pyridoxine [extracellular space] <=> Pyridoxine [periplasm]

356. Transport of Pyridoxine via Diffusion, periplasmatic
   Pyridoxine [periplasm] <=> Pyridoxine [cytosol]

357. Pyridoxal diffusion extracellular to periplasm
   Pyridoxal [extracellular space] <=> Pyridoxal [periplasm]

358. Transport of Pyridoxal , periplasmatic
   Pyridoxal [periplasm] <=> Pyridoxal [cytosol]

359. R406 diffusion extracellular to periplasm
   R406 [extracellular space] <=> R406 [periplasm]

360. R788 (Fostamatinib) diffusion extracellular to periplasm
   R788 (Fostamatinib) [extracellular space] <=> R788 (Fostamatinib) [periplasm]

361. D-ribose diffusion extracellular to periplasm
   D-ribose [extracellular space] <=> D-ribose [periplasm]

362. D-ribose transport via ABC system, periplasmatic, EC 3.6.3.17
   ATP [cytosol] + H2O [cytosol] + D-ribose [periplasm] => ADP [cytosol] + H+ [cytosol] + phosphate [cytosol] + D-ribose [cytosol]

363. D-ribose transport out via ABC system, periplasmatic
   ATP [cytosol] + H2O [cytosol] + D-ribose [cytosol] => ADP [cytosol] + H+ [cytosol] + phosphate [cytosol] + D-ribose [periplasm]

364. L-Rhamnose diffusion extracellular to periplasm
   L-Rhamnose [extracellular space] <=> L-Rhamnose [periplasm]

365. L-rhamnose transport via proton symport, periplasmatic
   H+ [periplasm] + L-Rhamnose [periplasm] <=> H+ [cytosol] + L-Rhamnose [cytosol]

366. Salicin diffusion extracellular to periplasm
   Salicin [extracellular space] <=> Salicin [periplasm]

367. salicin transport via PEP:Pyr PTS, periplasmatic
   Phosphoenolpyruvate [cytosol] + Salicin [periplasm] => Pyruvate [cytosol] + Salicin 6-phosphate [cytosol]

368. selenite diffusion extracellular to periplasm
   selenite [extracellular space] <=> selenite [periplasm]

369. selenate diffusion extracellular to periplasm
   selenate [extracellular space] <=> selenate [periplasm]

370. D-serine diffusion extracellular to periplasm
   D-serine [extracellular space] <=> D-serine [periplasm]

371. d_Serine transport via proton symport, periplasmatic
   H+ [periplasm] + D-serine [periplasm] <=> H+ [cytosol] + D-serine [cytosol]

372. L-serine diffusion extracellular to periplasm
   L-serine [extracellular space] <=> L-serine [periplasm]

373. Major Facilitator (Mfs) Tcdb:2.A.18.8.1, periplasmatic
   H+ [periplasm] + L-serine [periplasm] => H+ [cytosol] + L-serine [cytosol]

374. Major Facilitator (Mfs) Tcdb:2.A.1.44.1, periplasmatic
   L-serine [periplasm] <=> L-serine [cytosol]

375. sulfate diffusion extracellular to periplasm
   sulfate [extracellular space] <=> sulfate [periplasm]

376. sulfate transport in via proton symport, periplasmatic
   H+ [periplasm] + sulfate [periplasm] <=> H+ [cytosol] + sulfate [cytosol]

377. Active Transport, periplasmatic
   ATP [cytosol] + H2O [cytosol] + sulfate [cytosol] => ADP [cytosol] + H+ [cytosol] + phosphate [cytosol] + sulfate [periplasm]

378. Spermidine diffusion extracellular to periplasm
   Spermidine [extracellular space] <=> Spermidine [periplasm]

379. spermidine transport via ABC system, periplasmatic, EC 3.6.3.31
   ATP [cytosol] + H2O [cytosol] + Spermidine [periplasm] => ADP [cytosol] + H+ [cytosol] + phosphate [cytosol] + Spermidine [cytosol]

380. Succinate diffusion extracellular to periplasm
   Succinate [extracellular space] <=> Succinate [periplasm]

381. Succintate transport via proton symport (3 H), periplasmatic
   3 H+ [periplasm] + Succinate [periplasm] => 3 H+ [cytosol] + Succinate [cytosol]

382. succinate transport via proton symport, periplasmatic
   H+ [periplasm] + Succinate [periplasm] <=> H+ [cytosol] + Succinate [cytosol]

383. sulfoacetate diffusion extracellular to periplasm
   sulfoacetate [extracellular space] <=> sulfoacetate [periplasm]

384. sulfoacetate transport via ABC system, periplasmatic
   ATP [cytosol] + H2O [cytosol] + sulfoacetate [periplasm] => ADP [cytosol] + H+ [cytosol] + phosphate [cytosol] + sulfoacetate [cytosol]

385. Taurine diffusion extracellular to periplasm
   Taurine [extracellular space] <=> Taurine [periplasm]

386. taurine transport via ABC system, periplasmatic, EC 3.6.3.36
   ATP [cytosol] + H2O [cytosol] + Taurine [periplasm] => ADP [cytosol] + H+ [cytosol] + phosphate [cytosol] + Taurine [cytosol]

387. Thiamin diffusion extracellular to periplasm
   Thiamin [extracellular space] <=> Thiamin [periplasm]

388. thiamine transport via ABC system, periplasmatic
   ATP [cytosol] + H2O [cytosol] + Thiamin [periplasm] => ADP [cytosol] + H+ [cytosol] + phosphate [cytosol] + Thiamin [cytosol]

389. L-threonine diffusion extracellular to periplasm
   L-threonine [extracellular space] <=> L-threonine [periplasm]

390. L-threonine reversible transport via proton symport, periplasmatic
   H+ [periplasm] + L-threonine [periplasm] <=> H+ [cytosol] + L-threonine [cytosol]

391. Thymidine diffusion extracellular to periplasm
   Thymidine [extracellular space] <=> Thymidine [periplasm]

392. Thymidine Transport in via Proton Symport Reversible, periplasmatic
   H+ [periplasm] + Thymidine [periplasm] <=> H+ [cytosol] + Thymidine [cytosol]

393. Trimethylamine N-oxide diffusion extracellular to periplasm
   Trimethylamine N-oxide [extracellular space] <=> Trimethylamine N-oxide [periplasm]

394. trimethylamine diffusion extracellular to periplasm
   trimethylamine [extracellular space] <=> trimethylamine [periplasm]

395. Trehalose diffusion extracellular to periplasm
   Trehalose [extracellular space] <=> Trehalose [periplasm]

396. trehalose transport via PEP:Pyr PTS, periplasmatic, EC 2.7.1.69
   Phosphoenolpyruvate [cytosol] + Trehalose [periplasm] => Pyruvate [cytosol] + alpha,alpha-Trehalose 6-phosphate [cytosol]

397. L-tryptophan diffusion extracellular to periplasm
   L-tryptophan [extracellular space] <=> L-tryptophan [periplasm]

398. L-tryptophan reversible transport via proton symport, periplasmatic
   H+ [periplasm] + L-tryptophan [periplasm] <=> H+ [cytosol] + L-tryptophan [cytosol]

399. thiosulfate(2-) diffusion extracellular to periplasm
   thiosulfate(2-) [extracellular space] <=> thiosulfate(2-) [periplasm]

400. thiosulfate transport via ABC system, periplasmatic, EC 3.6.3.25
   ATP [cytosol] + H2O [cytosol] + thiosulfate(2-) [periplasm] => ADP [cytosol] + H+ [cytosol] + phosphate [cytosol] + thiosulfate(2-) [cytosol]

401. tetradecanoate (n-C14:0) diffusion extracellular to periplasm
   tetradecanoate (n-C14:0) [extracellular space] <=> tetradecanoate (n-C14:0) [periplasm]

402. Tetradecanoate transport via proton symport, periplasmatic
   H+ [periplasm] + tetradecanoate (n-C14:0) [periplasm] => H+ [cytosol] + tetradecanoate (n-C14:0) [cytosol]

403. L-tyrosine diffusion extracellular to periplasm
   L-tyrosine [extracellular space] <=> L-tyrosine [periplasm]

404. L-tyrosine reversible transport via proton symport, periplasmatic
   H+ [periplasm] + L-tyrosine [periplasm] <=> H+ [cytosol] + L-tyrosine [cytosol]

405. uracil diffusion extracellular to periplasm
   uracil [extracellular space] <=> uracil [periplasm]

406. uracil transport in via proton symport, periplasmatic
   H+ [periplasm] + uracil [periplasm] => H+ [cytosol] + uracil [cytosol]

407. Uridine diffusion extracellular to periplasm
   Uridine [extracellular space] <=> Uridine [periplasm]

408. Uridine Transport in via Proton Symport Reversible, periplasmatic
   H+ [periplasm] + Uridine [periplasm] <=> H+ [cytosol] + Uridine [cytosol]

409. L-valine diffusion extracellular to periplasm
   L-valine [extracellular space] <=> L-valine [periplasm]

410. L-valine transport via ABC system, periplasmatic
   ATP [cytosol] + H2O [cytosol] + L-valine [periplasm] => ADP [cytosol] + H+ [cytosol] + phosphate [cytosol] + L-valine [cytosol]

411. L-valine reversible transport via proton symport, periplasmatic
   H+ [periplasm] + L-valine [periplasm] <=> H+ [cytosol] + L-valine [cytosol]

412. L-Valine Transport in via Sodium Symport, periplasmatic
   Sodium [periplasm] + L-valine [periplasm] => Sodium [cytosol] + L-valine [cytosol]

413. Xanthine diffusion extracellular to periplasm
   Xanthine [extracellular space] <=> Xanthine [periplasm]

414. xanthine transport in via proton symport, periplasmatic
   H+ [periplasm] + Xanthine [periplasm] => H+ [cytosol] + Xanthine [cytosol]

415. aldehydo-D-xylose diffusion extracellular to periplasm
   aldehydo-D-xylose [extracellular space] <=> aldehydo-D-xylose [periplasm]

416. D-xylose transport via ABC system, periplasmatic
   ATP [cytosol] + H2O [cytosol] + aldehydo-D-xylose [periplasm] => ADP [cytosol] + H+ [cytosol] + phosphate [cytosol] + aldehydo-D-xylose [cytosol]

417. D-Xylose Reversible Transport, periplasmatic
   aldehydo-D-xylose [periplasm] <=> aldehydo-D-xylose [cytosol]

418. Zinc diffusion extracellular to periplasm
   Zinc [extracellular space] <=> Zinc [periplasm]

419. zinc transport via ABC system, periplasmatic, EC 3.6.3.5
   ATP [cytosol] + H2O [cytosol] + Zinc [periplasm] => ADP [cytosol] + H+ [cytosol] + phosphate [cytosol] + Zinc [cytosol]